Organism: Maritimibacter fusiformis. Proteins placed by automatic annotation (unreviewed entries).

Sub-pathway: GMP from XMP (L-Gln route)
Step 1 of 1: GMP synthase (glutamine-hydrolyzing) (EC 6.3.5.2). Genes: guaA (FVF75_10340, A0A5D0RLR7)
  XMP + L-glutamine + ATP + H2O = GMP + L-glutamate + AMP + diphosphate + 2 H(+) [RHEA:11680]

Pathway: GMP biosynthesis (purine metabolism) in Maritimibacter fusiformis.
